Mismatch repair - Rodentibacter abscessus
KEGG pathway rabs03430
Organism: Rodentibacter abscessus (Prokaryotes > Bacteria > other Gammaproteobacteria > Rodentibacter)
Derived from the reference map by orthology, which does not show that the pathway is active here.
Only part of this genome's gene assignments is listed here.
Class: Genetic Information Processing > Replication and repair

[Genes]
  sbcB (THUN1654_06600): exodeoxyribonuclease I [K01141; EC 3.1.11.1]
  ligA (THUN1654_17100): DNA ligase (NAD+) [K01972; EC 6.5.1.2]
  dnaE (THUN1654_14600): DNA polymerase III subunit alpha [K02337; EC 2.7.7.7]
  dnaN (THUN1654_09700): DNA polymerase III subunit beta [K02338; EC 2.7.7.7]
  holA (THUN1654_11360): DNA polymerase III subunit delta [K02340; EC 2.7.7.7]
  dnaQ (THUN1654_11960): DNA polymerase III subunit epsilon [K02342; EC 2.7.7.7]
  dnaX (THUN1654_10240): DNA polymerase III subunit gamma/tau [K02343; EC 2.7.7.7]
  holD (THUN1654_02710): DNA polymerase III subunit psi [K02344; EC 2.7.7.7]
  mutS (THUN1654_13490): DNA mismatch repair protein MutS [K03555]
  mutL (THUN1654_01280): DNA mismatch repair protein MutL [K03572]
  mutH (THUN1654_00900): DNA mismatch repair protein MutH [K03573]
  xseA (THUN1654_09480): exodeoxyribonuclease VII large subunit [K03601; EC 3.1.11.6]
  xseB (THUN1654_06690): exodeoxyribonuclease VII small subunit [K03602; EC 3.1.11.6]
  uvrD (THUN1654_02780): ATP-dependent DNA helicase UvrD/PcrA/SRS2 [K03657; EC 5.6.2.4]
  recJ (THUN1654_03380): single-stranded-DNA-specific exonuclease [K07462; EC 3.1.-.-]
